Protoheme biosynthesis in Chryseobacterium pennae

Class: Porphyrin-containing compound metabolism. Proteins placed by automatic annotation (unreviewed entries).

Sub-pathway: protoheme from protoporphyrin-IX
Step 1 of 1: protoporphyrin ferrochelatase (EC 4.98.1.1); coproporphyrin ferrochelatase (EC 4.99.1.9). Genes: hemH (DRF65_26250, A0A3D9C0L3), hemH (DRF65_03480, A0A3D9CCZ4)
  heme b + 2 H(+) = protoporphyrin IX + Fe(2+) [RHEA:22584]
  Fe-coproporphyrin III + 2 H(+) = coproporphyrin III + Fe(2+) [RHEA:49572]
